AMP biosynthesis via salvage pathway in Corythaeola cristata

Class: Purine metabolism. Proteins placed by automatic annotation (unreviewed entries).

Sub-pathway: AMP from adenine
Step 1 of 1: adenine phosphoribosyltransferase (EC 2.4.2.7). Genes: Aprt (CORCRI_R02223, A0A851M3I2)
  AMP + diphosphate = 5-phospho-alpha-D-ribose 1-diphosphate + adenine [RHEA:16609]

Sub-pathway: AMP from adenosine
Step 1 of 1: adenosine kinase (EC 2.7.1.20). Genes: Adk (CORCRI_R13673, A0A851M512)
  adenosine + ATP = AMP + ADP + H(+) [RHEA:20824]
